Organism: Marchantia polymorpha
Source: MapMan bin assignment (PLAZA 5.0)

Genes assigned to this bin (1):
- Mapoly0175s0022

MapMan bin: DNA damage response > interstrand crosslink (ICL) repair > repair factor (SNM)
Identifier: 14.8.1
Parent bin: DNA damage response > interstrand crosslink (ICL) repair
